Fatty acid elongation (even-chain) in Rhinopithecus bieti
Subsystem of 61621 (GEMsforTrophicLevels), a genome-scale metabolic model of Rhinopithecus bieti. It holds 20 reactions and 15 genes.

1. Very-Long-Chain 3-Oxoacyl Coenzyme A Synthase (HMR_2190), EC 2.3.1.199
   H+ + malonyl-CoA + palmitoyl-CoA => 3-oxooctadecanoyl-CoA + CO2 + CoA  (cytosol)
   Genes: ELOVL2 or ELOVL3 or ELOVL5 or ELOVL4 or ELOVL7 or ELOVL6 or ELOVL1
   Evidence: PMID 16564093, 19505953, 17583696, 12032166, 11567032

2. HMR_2191, EC 1.1.1.330
   3-oxooctadecanoyl-CoA + H+ + NADPH => 3-hydroxyoctadecanoyl-CoA + NADP+  (cytosol)
   Genes: HSD17B12
   Evidence: PMID 10479480, 12482854

3. Very-Long-Chain (3R)-3-Hydroxyacyl Coenzyme A Dehydratase (HMR_2193), EC 4.2.1.134
   3-hydroxyoctadecanoyl-CoA => (2E)-octadecenoyl-CoA + H2O  (cytosol)
   Genes: HACD4 or HACD1 or HACD2 or HIGD2A or HACD3
   Evidence: PMID 16564093, 4379659

4. HMR_2194, EC 1.3.1.93
   (2E)-octadecenoyl-CoA + H+ + NADPH => NADP+ + stearoyl-CoA  (cytosol)
   Genes: TECRL or TECR
   Evidence: PMID 12482854, 10479480

5. HMR_2201, EC 2.3.1.199
   H+ + malonyl-CoA + stearoyl-CoA => 3-oxoeicosanoyl-CoA + CO2 + CoA  (cytosol)
   Genes: ELOVL2 or ELOVL3 or ELOVL5 or ELOVL4 or ELOVL7 or ELOVL6 or ELOVL1
   Evidence: PMID 10479480

6. HMR_2202, EC 1.1.1.330
   3-oxoeicosanoyl-CoA + H+ + NADPH => 3-hydroxyeicosanoyl-CoA + NADP+  (cytosol)
   Genes: HSD17B12
   Evidence: PMID 10479480

7. HMR_2203, EC 4.2.1.134
   3-hydroxyeicosanoyl-CoA => (2E)-eicosenoyl-CoA + H2O  (cytosol)
   Genes: HACD4 or HACD1 or HACD2 or HIGD2A or HACD3
   Evidence: PMID 10479480

8. HMR_2204, EC 1.3.1.93
   (2E)-eicosenoyl-CoA + H+ + NADPH => eicosanoyl-CoA + NADP+  (cytosol)
   Genes: TECRL or TECR
   Evidence: PMID 10479480

9. HMR_2205, EC 2.3.1.199
   eicosanoyl-CoA + H+ + malonyl-CoA => 3-oxodocosanoyl-CoA + CO2 + CoA  (cytosol)
   Genes: ELOVL2 or ELOVL3 or ELOVL5 or ELOVL4 or ELOVL7 or ELOVL6 or ELOVL1
   Evidence: PMID 10479480, 19826053

10. HMR_2208, EC 1.1.1.330
   3-oxodocosanoyl-CoA + H+ + NADPH => 3-hydroxydocosanoyl-CoA + NADP+  (cytosol)
   Genes: HSD17B12
   Evidence: PMID 10479480

11. HMR_2209, EC 4.2.1.134
   3-hydroxydocosanoyl-CoA => (2E)-docosenoyl-CoA + H2O  (cytosol)
   Genes: HACD4 or HACD1 or HACD2 or HIGD2A or HACD3
   Evidence: PMID 10479480

12. Very-Long-Chain Enoyl Coenzyme A Reductase (HMR_2210), EC 1.3.1.93
   (2E)-docosenoyl-CoA + H+ + NADPH => docosanoyl-CoA + NADP+  (cytosol)
   Genes: TECRL or TECR
   Evidence: PMID 10479480

13. Very-Long-Chain 3-Oxoacyl Coenzyme A Synthase (HMR_2211), EC 2.3.1.199
   docosanoyl-CoA + H+ + malonyl-CoA => 3-oxotetracosanoyl-CoA + CO2 + CoA  (cytosol)
   Genes: ELOVL2 or ELOVL3 or ELOVL5 or ELOVL4 or ELOVL7 or ELOVL6 or ELOVL1
   Evidence: PMID 10479480

14. HMR_2212, EC 1.1.1.330
   3-oxotetracosanoyl-CoA + H+ + NADPH => 3-hydroxytetracosanoyl-CoA + NADP+  (cytosol)
   Genes: HSD17B12
   Evidence: PMID 10479480

15. HMR_2213, EC 4.2.1.134
   3-hydroxytetracosanoyl-CoA => (2E)-tetracosenoyl-CoA + H2O  (cytosol)
   Genes: HACD4 or HACD1 or HACD2 or HIGD2A or HACD3
   Evidence: PMID 10479480

16. HMR_2214, EC 1.3.1.93
   (2E)-tetracosenoyl-CoA + H+ + NADPH => NADP+ + tetracosanoyl-CoA  (cytosol)
   Genes: TECRL or TECR
   Evidence: PMID 10479480

17. Very-Long-Chain 3-Oxoacyl Coenzyme A Synthase (HMR_2215), EC 2.3.1.199
   H+ + malonyl-CoA + tetracosanoyl-CoA => 3-oxohexacosanoyl-CoA + CO2 + CoA  (cytosol)
   Genes: ELOVL2 or ELOVL3 or ELOVL5 or ELOVL4 or ELOVL7 or ELOVL6 or ELOVL1
   Evidence: PMID 18728184, 16036915

18. Very-Long-Chain 3-Oxoacyl Coenzyme A Reductase (HMR_2217), EC 1.1.1.330
   3-oxohexacosanoyl-CoA + H+ + NADPH => 3-hydroxyhexacosanoyl-CoA + NADP+  (cytosol)
   Genes: HSD17B12

19. Very-Long-Chain (3R)-3-Hydroxyacyl Coenzyme A Dehydratase (HMR_2218), EC 4.2.1.134
   3-hydroxyhexacosanoyl-CoA => (2E)-hexacosenoyl-CoA + H2O  (cytosol)
   Genes: HACD4 or HACD1 or HACD2 or HIGD2A or HACD3

20. Very-Long-Chain Enoyl Coenzyme A Reductase (HMR_2219), EC 1.3.1.93
   (2E)-hexacosenoyl-CoA + H+ + NADPH => hexacosanoyl-CoA + NADP+  (cytosol)
   Genes: TECRL or TECR

Genes: ELOVL2, ELOVL3, ELOVL5, ELOVL4, ELOVL7, ELOVL6, ELOVL1, HSD17B12, HACD4, HACD1, HACD2, HIGD2A, HACD3, TECRL, TECR